4-aminobutanoate degradation in Spathaspora passalidarum NRRL Y-27907

Class: Amino-acid degradation. Proteins placed by automatic annotation (unreviewed entries).

Member: succinate-semialdehyde dehydrogenase (NAD(+)) (EC 1.2.1.24); succinate-semialdehyde dehydrogenase [NAD(P)(+)] (EC 1.2.1.16); succinate-semialdehyde dehydrogenase (NADP(+)) (EC 1.2.1.79). Genes: SPAPADRAFT_58029 (G3AFB5), SPAPADRAFT_62254 (G3AQU6)
  succinate semialdehyde + NAD(+) + H2O = succinate + NADH + 2 H(+) [RHEA:13217]
  succinate semialdehyde + NADP(+) + H2O = succinate + NADPH + 2 H(+) [RHEA:13213]
